ROPGEF1
Organism: Arabidopsis thaliana
Protein name: Rop guanine nucleotide exchange factor 1

Ligands in cell-cell communication lists:
1. GILT (Gamma-interferon-responsive lysosomal thiol protein): listed by PlantPhoneDB; from STRING